MapMan bin: Cell wall organisation > hemicellulose > xylan > biosynthesis > xylosyltransferase activities > xylosyltransferase (IRX14)
Species: Trochodendron aralioides
Database: MapMan bin assignment (PLAZA 5.0)
Identifier: 21.2.2.1.3.3
Parent bin: Cell wall organisation > hemicellulose > xylan > biosynthesis > xylosyltransferase activities

Genes assigned to this bin (5):
TAR376G0471, TAR381G0691, TAR381G1333, TAR625G0350, TAR628G1387
